# Biosynthesis of various plant secondary metabolites - Candidatus Midichloria mitochondrii
KEGG pathway mmn00999
Organism: Candidatus Midichloria mitochondrii (Prokaryotes > Bacteria > Alphaproteobacteria > Midichloria)
Genes are placed on KEGG's reference pathway by orthology. The organism may not use every step.
Class: Metabolism > Biosynthesis of other secondary metabolites

## Reactions
L-Methionine => S-Adenosyl-L-methionine. Orthophosphate + Diphosphate + S-Adenosyl-L-methionine <=> ATP + L-Methionine + H2O (R00177, EC 2.5.1.6). Catalysed by S-adenosylmethionine synthetase: metK (midi_01197).
cis-beta-D-Glucosyl-2-hydroxycinnamate => cis-2-Hydroxycinnamate. cis-beta-D-Glucosyl-2-hydroxycinnamate + H2O <=> cis-2-Hydroxycinnamate + D-Glucose (R04998, EC 3.2.1.21). Catalysed by beta-glucosidase: bglX (midi_00527).
